phosphatidylglycerol biosynthesis II (non-plastidic)

Organism: Solanum pennellii
Source: SpennelliiCyc enzyme list, placed on PMN pathways by enzyme name (computationally predicted pathway/genome database)

Identifier: PWY4FS-8
Pathway class: Phosphatidylglycerol Biosynthesis
Sub-pathways: CDP-diacylglycerol biosynthesis I
Evidence in the reference record: computational

Summary (from the reference record of this pathway):
The biosynthesis of phosphatidylglycerol occurs at three subcellular locations, chloroplast, mitochondrion and ER. The chloroplastidic pathway (phosphatidylglycerol biosynthesis I (plastidic)) utilizes acyl-ACP as the acyl-donor [PMID 16774646], whereas the non-chloroplastidic pathway (depicted here) uses acyl-CoA as the acyl-donor.

Steps:
[CDP-diacylglycerol biosynthesis I]
1. glycerone phosphate + NAD(P)H + H+ => sn-glycerol 3-phosphate + NAD(P)+ (EC 1.1.1.94; GLYC3PDEHYDROGBIOSYN-RXN)
   no enzyme is linked to this step in the database
2. an acyl-CoA + sn-glycerol 3-phosphate => a 2-lysophosphatidate + coenzyme A (EC 2.3.1.15; RXN-1381)
   enzyme: acyl-CoA:sn-glycerol-3-phosphate 1-O-acyltransferase, encoded by Sopen07g029690, Sopen02g032250, Sopen08g025050, Sopen08g030600, Sopen09g007190, Sopen04g005780, Sopen00g010900, Sopen10g034360, Sopen05g031550
3. an acyl-CoA + a 2-lysophosphatidate => a phosphatidate + coenzyme A (EC 2.3.1.51; RXN-1623)
   enzyme: acyl-CoA:1-acyl-sn-glycerol-3-phosphate 2-O-acyltransferase, encoded by Sopen07g001690, Sopen07g015700, Sopen01g051560, Sopen03g017300, Sopen10g029750, Sopen04g033450, Sopen11g025630
4. CTP + a phosphatidate + H+ => a CDP-diacylglycerol + diphosphate (EC 2.7.7.41; CDPDIGLYSYN-RXN)
   enzyme: CTP:phosphatidate cytidyltransferase, encoded by Sopen07g033160, Sopen02g026460, Sopen03g001430, Sopen09g032250, Sopen01g036670
5. a CDP-diacylglycerol + sn-glycerol 3-phosphate => CMP + a phosphatidylglycerophosphate + H+ (EC 2.7.8.5; PHOSPHAGLYPSYN-RXN)
   enzyme: phosphatidylglycerophosphate synthase, encoded by Sopen04g004740, Sopen04g019630
6. a phosphatidylglycerophosphate + H2O => a phosphatidylglycerol + phosphate (EC 3.1.3.27; PGPPHOSPHA-RXN)
   enzyme: phosphatidylglycerophosphatase, encoded by Sopen07g029330, Sopen12g006380

Genes (25): Sopen07g029690, Sopen02g032250, Sopen08g025050, Sopen08g030600, Sopen09g007190, Sopen04g005780, Sopen00g010900, Sopen10g034360, Sopen05g031550, Sopen07g001690, Sopen07g015700, Sopen01g051560, Sopen03g017300, Sopen10g029750, Sopen04g033450, Sopen11g025630, Sopen07g033160, Sopen02g026460, Sopen03g001430, Sopen09g032250, Sopen01g036670, Sopen04g004740, Sopen04g019630, Sopen07g029330, Sopen12g006380
